Folate Metabolism in Pseudoalteromonas byunsanensis JCM 12483
Subsystem of EMBL GEMs Pseudoalteromonas byunsanensis JCM 12483, a genome-scale metabolic model of Pseudoalteromonas byunsanensis JCM 12483. It holds 10 reactions and 11 genes.
The model file names no subsystems; reactions are grouped by the subsystem or pathway that their identifiers have in BiGG, VMH, KEGG or MetaCyc, so a group may be only a fragment of its pathway.

reaction | equation | compartment | EC | gene rule | PMID
Alkaline phosphatase  Dihydroneopterin | 2-Amino-4-hydroxy-6-(erythro-1,2,3-trihydroxypropyl)dihydropteridine triphosphate + 3 H2O => Dihydroneopterin + 2 H+ + 3 Phosphate | cytosol | 3.1.3.1 | WP_070992055.1 or WP_070992748.1 | -
Glycolaldehyde dehydrogenase | Glycolaldehyde + H2O + NAD+ => Glycolate + 2 H+ + NADH | cytosol | 1.2.1.21 | - | -
2-amino-4-hydroxy-6-hydroxymethyldihydropteridine diphosphokinase | ATP + 2 Amino 4 hydroxy 6 hydroxymethyl 7 8 dihydropteridine => AMP + H+ + 2 Amino 4 hydroxy 6 hydroxymethyl 7 8 dihydropteridine diphosphate | cytosol | - | WP_070991748.1 | -
Dihydropteroate synthase | 4-Aminobenzoate + 2 Amino 4 hydroxy 6 hydroxymethyl 7 8 dihydropteridine diphosphate => Dihydropteroate + Diphosphate | cytosol | 2.5.1.15 | - | -
Aminomethyltransferase | 5-Formyltetrahydrofolate + H+ => H2O + 5,10-Methenyltetrahydrofolate | cytosol | 2.1.2.10 | WP_070993431.1 | -
Methenyltetrahydrofolate cyclohydrolase | H2O + 5,10-Methenyltetrahydrofolate <=> 10-Formyltetrahydrofolate + H+ | cytosol | 3.5.4.9 | WP_070991300.1 | -
Formyltetrahydrofolate deformylase | 10-Formyltetrahydrofolate + H2O => Formate + H+ + 5,6,7,8-Tetrahydrofolate | cytosol | 3.5.1.10 | WP_070993476.1 | -
Glycine Cleavage System | Glycine + NAD+ + 5,6,7,8-Tetrahydrofolate => CO2 + 5,10-Methylenetetrahydrofolate + NADH + Ammonium | cytosol | 2.1.2.10 | WP_070993336.1 and WP_070993337.1 and WP_070993338.1 and WP_070993375.1 | -
Methylenetetrahydrofolate dehydrogenase (NADP) | 5,10-Methylenetetrahydrofolate + NADP+ <=> 5,10-Methenyltetrahydrofolate + NADPH | cytosol | 1.5.1.5 | WP_070991300.1 | -
Tetrahydrofolate aminomethyltransferase | H2O + 5,10-Methenyltetrahydrofolate => 5-Formyltetrahydrofolate + H+ | cytosol | 2.1.2.10 | WP_070993256.1 | -

Genes: WP_070992055.1, WP_070992748.1, WP_070993431.1, WP_070993476.1, WP_070993336.1, WP_070993337.1, WP_070993338.1, WP_070993375.1, WP_070991748.1, WP_070991300.1, WP_070993256.1